# O-Antigen repeat unit biosynthesis - Corynebacterium simulans
KEGG pathway csp00542
Organism: Corynebacterium simulans (Prokaryotes > Bacteria > Actinomycetota > Corynebacterium)
Derived from the reference map by orthology, which does not show that the pathway is active here.
Class: Metabolism > Glycan biosynthesis and metabolism

O-antigen is a repetitive glycan polymer synthesized as the most variable part in the lipopolysaccharide (LPS) biosynthesis (map00541). Structural diversity of O-antigen repeat units results from genetic diversity as summarized here for completely sequenced Escherichia coli genomes, many of which are for pathogenic strains.

## Genes
  WM42_0288: glycosyl transferase 4 family protein [K02851; EC 2.7.8.33, 2.7.8.35]
